Regulon: glysoja_012686 targets (part 2 of 2)
Species: Glycine soja
Database: PlantRegMap
Method: promoter motif matches that lie in conserved elements or pass the FunTFBS conservation filter

Targets with a motif in a conserved element, continued:
glysoja_049825, glysoja_021074, glysoja_022809, glysoja_044286, glysoja_009559, glysoja_012300, glysoja_047852, glysoja_007580, glysoja_043105, glysoja_042120, glysoja_017689, glysoja_046747, glysoja_005785, glysoja_028985, glysoja_015394, glysoja_033392, glysoja_022395, glysoja_046944, glysoja_007802, glysoja_002365, glysoja_033389, glysoja_032336, glysoja_000687, glysoja_043763, glysoja_003372,
glysoja_040029, glysoja_000639, glysoja_047385, glysoja_030119, glysoja_025217, glysoja_043098, glysoja_021422, glysoja_005625, glysoja_026433, glysoja_005936, glysoja_002987, glysoja_015031, glysoja_039750, glysoja_020569, glysoja_006202, glysoja_028345, glysoja_023857, glysoja_039572, glysoja_025473, glysoja_027526, glysoja_024422, glysoja_023852, glysoja_013195, glysoja_018179, glysoja_006811,
glysoja_041294, glysoja_014573, glysoja_023732, glysoja_004963, glysoja_014154, glysoja_010619, glysoja_015783, glysoja_028026, glysoja_014199, glysoja_043681, glysoja_020116, glysoja_007066, glysoja_008189, glysoja_038714, glysoja_004530, glysoja_027528, glysoja_046322, glysoja_039945, glysoja_024849, glysoja_006500, glysoja_011594, glysoja_004886, glysoja_048414, glysoja_021315, glysoja_004607,
glysoja_042210, glysoja_047926, glysoja_039025, glysoja_016116, glysoja_035233, glysoja_014128, glysoja_001715, glysoja_018112, glysoja_009982, glysoja_048156, glysoja_010905, glysoja_000837, glysoja_029238, glysoja_019791, glysoja_004085, glysoja_036276, glysoja_031744, glysoja_019633, glysoja_013527, glysoja_032287, glysoja_023241, glysoja_039852, glysoja_028762, glysoja_046745, glysoja_014514,
glysoja_012828, glysoja_023020, glysoja_048881, glysoja_003076, glysoja_023426, glysoja_034036, glysoja_027929, glysoja_049083, glysoja_012370, glysoja_032309, glysoja_020491, glysoja_046047, glysoja_042415, glysoja_010160, glysoja_014311, glysoja_006914, glysoja_038860, glysoja_030388, glysoja_037070, glysoja_009639, glysoja_032736, glysoja_018558, glysoja_003368, glysoja_012985, glysoja_026924,
glysoja_027316, glysoja_031876, glysoja_001172, glysoja_036574, glysoja_016339, glysoja_045272, glysoja_031847, glysoja_035207, glysoja_021092, glysoja_020684, glysoja_031172, glysoja_002565, glysoja_031408, glysoja_046641, glysoja_045719, glysoja_009526, glysoja_040365, glysoja_002833, glysoja_017282, glysoja_027155, glysoja_018176, glysoja_020427, glysoja_041293, glysoja_045549, glysoja_014913,
glysoja_034239, glysoja_028275, glysoja_014404, glysoja_018218, glysoja_046741, glysoja_045657, glysoja_024931, glysoja_008019, glysoja_049280, glysoja_006960, glysoja_006453, glysoja_014375, glysoja_023462, glysoja_019999, glysoja_008307, glysoja_042508, glysoja_016108, glysoja_027359, glysoja_024741, glysoja_025619, glysoja_030325, glysoja_024745, glysoja_030814, glysoja_013739, glysoja_005303,
glysoja_005034, glysoja_036286, glysoja_026859, glysoja_037999, glysoja_028018, glysoja_041176, glysoja_013820, glysoja_033237, glysoja_010680, glysoja_045337, glysoja_024945, glysoja_034821, glysoja_043838, glysoja_012306, glysoja_003838, glysoja_046044, glysoja_040238, glysoja_023105, glysoja_002185, glysoja_012902, glysoja_022653, glysoja_021778, glysoja_008675, glysoja_031986, glysoja_011909,
glysoja_041845, glysoja_001955, glysoja_022950, glysoja_037039, glysoja_015763, glysoja_022216, glysoja_009537, glysoja_043809, glysoja_046177, glysoja_031255, glysoja_016537, glysoja_000136, glysoja_027932, glysoja_047709, glysoja_043745, glysoja_043690, glysoja_042126, glysoja_025700, glysoja_038214, glysoja_014816, glysoja_022226, glysoja_030955, glysoja_047097, glysoja_035846, glysoja_011483,
glysoja_035827, glysoja_035268, glysoja_038900, glysoja_004609, glysoja_007525, glysoja_033719, glysoja_002603, glysoja_043451, glysoja_001752, glysoja_005898, glysoja_023215, glysoja_009075, glysoja_043772, glysoja_026258, glysoja_040576, glysoja_021408, glysoja_016012, glysoja_043904, glysoja_036942, glysoja_034442, glysoja_024918, glysoja_030064, glysoja_042497, glysoja_020216, glysoja_002653,
glysoja_007760, glysoja_000227, glysoja_017533, glysoja_029742, glysoja_036967, glysoja_030869, glysoja_011860, glysoja_026421, glysoja_037426, glysoja_032473, glysoja_009470, glysoja_018538, glysoja_037545, glysoja_022677, glysoja_000784, glysoja_001073, glysoja_009651, glysoja_025649, glysoja_004486, glysoja_038071, glysoja_009655, glysoja_012400, glysoja_005574, glysoja_040521, glysoja_040873,
glysoja_000546, glysoja_048982, glysoja_023692, glysoja_017554, glysoja_025192, glysoja_031748, glysoja_030038, glysoja_024257, glysoja_020824, glysoja_046728, glysoja_038667, glysoja_021009, glysoja_043798, glysoja_013310, glysoja_015078, glysoja_029035, glysoja_016585, glysoja_008440, glysoja_018483, glysoja_026232, glysoja_044853, glysoja_011117, glysoja_034208, glysoja_005899, glysoja_014592,
glysoja_011284, glysoja_002532, glysoja_049482, glysoja_000506, glysoja_046027, glysoja_044293, glysoja_003731, glysoja_000854, glysoja_026791, glysoja_035434, glysoja_047720, glysoja_019900, glysoja_020736, glysoja_011357, glysoja_031064, glysoja_034285, glysoja_015132, glysoja_013176, glysoja_034276, glysoja_026919, glysoja_038069, glysoja_033536, glysoja_011808, glysoja_036366, glysoja_038642,
glysoja_028077, glysoja_007519, glysoja_037928, glysoja_027329, glysoja_027064, glysoja_000552, glysoja_037817, glysoja_004170, glysoja_027275, glysoja_022548, glysoja_009825, glysoja_036063, glysoja_021322, glysoja_032623, glysoja_011173, glysoja_049431, glysoja_039678, glysoja_025133, glysoja_036035, glysoja_017858, glysoja_001187, glysoja_048590, glysoja_047208, glysoja_010926, glysoja_026836,
glysoja_010226, glysoja_010223, glysoja_038068, glysoja_023190, glysoja_036818, glysoja_024086, glysoja_027268, glysoja_032055, glysoja_021569, glysoja_013490, glysoja_002046, glysoja_026240, glysoja_027170, glysoja_013335, glysoja_012001, glysoja_003423, glysoja_030547, glysoja_043797, glysoja_018156, glysoja_012523, glysoja_014039, glysoja_041534, glysoja_038648, glysoja_044550, glysoja_000880,
glysoja_036988, glysoja_010988, glysoja_041824, glysoja_050078, glysoja_012375, glysoja_014813, glysoja_008573, glysoja_014823, glysoja_020921, glysoja_027577, glysoja_010075, glysoja_018224, glysoja_025208, glysoja_038398, glysoja_002215, glysoja_021880, glysoja_045623, glysoja_012999, glysoja_017123, glysoja_039915, glysoja_011029, glysoja_050012, glysoja_041631, glysoja_009785, glysoja_043678,
glysoja_044209, glysoja_036143, glysoja_030168, glysoja_011021, glysoja_045943, glysoja_039156, glysoja_008426, glysoja_038556, glysoja_000682, glysoja_036668, glysoja_032632, glysoja_016883, glysoja_022749, glysoja_037554, glysoja_038980, glysoja_006298, glysoja_006204, glysoja_045493, glysoja_021802, glysoja_019392, glysoja_028460, glysoja_027317, glysoja_045908, glysoja_022613, glysoja_015452,
glysoja_031055, glysoja_020428, glysoja_007767, glysoja_005420, glysoja_036367, glysoja_027227, glysoja_044357, glysoja_003554, glysoja_030853, glysoja_034195, glysoja_009480, glysoja_040846, glysoja_036887, glysoja_011026, glysoja_008029, glysoja_041581, glysoja_040447, glysoja_031572, glysoja_006292, glysoja_005783, glysoja_008860, glysoja_018118, glysoja_021990, glysoja_029084, glysoja_004138,
glysoja_000526, glysoja_004855, glysoja_047372, glysoja_000418, glysoja_006605, glysoja_016075, glysoja_010958, glysoja_034196, glysoja_001211, glysoja_038305, glysoja_034956, glysoja_000632, glysoja_035547, glysoja_034656, glysoja_024204, glysoja_000842, glysoja_032824, glysoja_047028, glysoja_043469, glysoja_025190, glysoja_032726, glysoja_035368, glysoja_006058, glysoja_024863, glysoja_028434,
glysoja_025588, glysoja_032947, glysoja_021831, glysoja_016972, glysoja_033349, glysoja_023953, glysoja_043583, glysoja_032275, glysoja_003328, glysoja_050060, glysoja_029365, glysoja_012494, glysoja_024278, glysoja_006812, glysoja_013425, glysoja_016009, glysoja_013656, glysoja_006829, glysoja_026925, glysoja_043312, glysoja_030911, glysoja_017527, glysoja_020905, glysoja_027913, glysoja_013734,
glysoja_045221, glysoja_011811, glysoja_037015, glysoja_008430, glysoja_007639, glysoja_045893, glysoja_026914, glysoja_046727, glysoja_012084, glysoja_043849, glysoja_029371, glysoja_030722, glysoja_047478, glysoja_036325, glysoja_029246, glysoja_014905, glysoja_008828, glysoja_027125, glysoja_028108, glysoja_012792, glysoja_000009, glysoja_003113, glysoja_047360, glysoja_027945, glysoja_006369,
glysoja_012588, glysoja_014394, glysoja_041585, glysoja_015225, glysoja_025364, glysoja_020014, glysoja_027350, glysoja_049338, glysoja_042625, glysoja_004885, glysoja_030473, glysoja_008957, glysoja_030322, glysoja_049922, glysoja_024518, glysoja_008771, glysoja_045687, glysoja_039752, glysoja_013207, glysoja_019189, glysoja_000290, glysoja_047476, glysoja_024076, glysoja_032228, glysoja_000155,
glysoja_017690, glysoja_014938, glysoja_021130, glysoja_048434, glysoja_044921, glysoja_040514, glysoja_031476, glysoja_019827, glysoja_016691, glysoja_041528, glysoja_014667, glysoja_018196, glysoja_008359, glysoja_027002, glysoja_023801, glysoja_032282, glysoja_040065, glysoja_050218, glysoja_048047, glysoja_013775, glysoja_000527, glysoja_032675, glysoja_002093, glysoja_001594, glysoja_045004,
glysoja_034557, glysoja_035174, glysoja_049942, glysoja_028248, glysoja_031636, glysoja_007209, glysoja_019445, glysoja_023101, glysoja_007253, glysoja_020379, glysoja_000245, glysoja_021921, glysoja_014353, glysoja_006497, glysoja_020006, glysoja_005388, glysoja_009992, glysoja_036132, glysoja_031883, glysoja_015782, glysoja_050023, glysoja_016223, glysoja_001116, glysoja_016095, glysoja_017070,
glysoja_011252, glysoja_019908, glysoja_030598, glysoja_008536, glysoja_017781, glysoja_005040, glysoja_049955, glysoja_008727, glysoja_010329, glysoja_039271, glysoja_018121, glysoja_009798, glysoja_028343, glysoja_015263, glysoja_000160, glysoja_044528, glysoja_041217, glysoja_014932, glysoja_012808, glysoja_022360, glysoja_049465, glysoja_047936, glysoja_029122, glysoja_021291, glysoja_040661,
glysoja_049037, glysoja_019650, glysoja_018294, glysoja_018827, glysoja_018066, glysoja_013603, glysoja_030531, glysoja_029025, glysoja_048438, glysoja_030288, glysoja_011729, glysoja_002416, glysoja_002006, glysoja_021627, glysoja_023270, glysoja_004985, glysoja_049187, glysoja_032861, glysoja_037215, glysoja_021032, glysoja_002754, glysoja_035348, glysoja_000578, glysoja_025474, glysoja_045625,
glysoja_008538, glysoja_030665, glysoja_028912, glysoja_012422, glysoja_011842, glysoja_030476, glysoja_044275, glysoja_037419, glysoja_022718, glysoja_022419, glysoja_031517, glysoja_027533, glysoja_039582, glysoja_022007, glysoja_014586, glysoja_010578, glysoja_024711, glysoja_040957, glysoja_014289, glysoja_039065, glysoja_048365, glysoja_042601, glysoja_028690, glysoja_022837, glysoja_026477,
glysoja_013888, glysoja_011103, glysoja_006295, glysoja_007880, glysoja_029395, glysoja_047026, glysoja_019262, glysoja_049879, glysoja_041560, glysoja_030190, glysoja_018024, glysoja_029228, glysoja_034081, glysoja_032957, glysoja_037677, glysoja_038169, glysoja_022236, glysoja_023896, glysoja_019565, glysoja_039947, glysoja_020069, glysoja_027716, glysoja_023634, glysoja_014423, glysoja_013272,
glysoja_049586, glysoja_042787, glysoja_014108, glysoja_035292, glysoja_003166, glysoja_015670, glysoja_011623, glysoja_037941, glysoja_029207, glysoja_033094, glysoja_014045, glysoja_046729, glysoja_019838, glysoja_033310, glysoja_033890, glysoja_002629, glysoja_009583, glysoja_020467, glysoja_005499, glysoja_007293, glysoja_000862, glysoja_033813, glysoja_042926, glysoja_039502, glysoja_026906,
glysoja_011524, glysoja_026838, glysoja_024421, glysoja_002983, glysoja_042030, glysoja_013096, glysoja_011606, glysoja_020688, glysoja_007574, glysoja_019276, glysoja_001824, glysoja_013702, glysoja_003595, glysoja_013806, glysoja_036656, glysoja_045932, glysoja_011208, glysoja_016609, glysoja_026399, glysoja_017873, glysoja_017423, glysoja_008997, glysoja_031643, glysoja_002869, glysoja_042325,
glysoja_033589, glysoja_028961, glysoja_036322, glysoja_032343, glysoja_025984, glysoja_015929, glysoja_008039, glysoja_044967, glysoja_006618, glysoja_002567, glysoja_026038, glysoja_020201, glysoja_017805, glysoja_033933, glysoja_002605, glysoja_010184, glysoja_032293, glysoja_009414, glysoja_033850, glysoja_005705, glysoja_022291, glysoja_005127, glysoja_047784, glysoja_038969, glysoja_003645,
glysoja_028461, glysoja_017717, glysoja_008709, glysoja_019474, glysoja_047578, glysoja_009229, glysoja_016837, glysoja_021434, glysoja_033470, glysoja_024995, glysoja_006397, glysoja_037394, glysoja_002356, glysoja_005623, glysoja_014791, glysoja_006636, glysoja_032926, glysoja_014795, glysoja_032587, glysoja_029073, glysoja_003594, glysoja_014424, glysoja_027667, glysoja_048152, glysoja_040872,
glysoja_010821, glysoja_024077, glysoja_033977, glysoja_003371, glysoja_010602, glysoja_031740, glysoja_001828, glysoja_017843, glysoja_028566, glysoja_021410, glysoja_043177, glysoja_001047, glysoja_009585, glysoja_045141, glysoja_022717, glysoja_048922, glysoja_026622, glysoja_007249, glysoja_036166, glysoja_025612, glysoja_030453, glysoja_034637, glysoja_002644, glysoja_006760, glysoja_010571,
glysoja_010079, glysoja_023188, glysoja_034855, glysoja_029542, glysoja_023966, glysoja_045263, glysoja_003392, glysoja_015653, glysoja_001533, glysoja_029121, glysoja_032021, glysoja_008458, glysoja_009245, glysoja_039747, glysoja_018762, glysoja_033839, glysoja_022397, glysoja_049501, glysoja_012692, glysoja_042605, glysoja_006912, glysoja_035575, glysoja_018431, glysoja_035274, glysoja_037349,
glysoja_010335, glysoja_013578, glysoja_003733, glysoja_024431, glysoja_016977, glysoja_026746, glysoja_009530, glysoja_002883, glysoja_005636, glysoja_021922, glysoja_021400, glysoja_030048, glysoja_000468, glysoja_029617, glysoja_007779, glysoja_020964, glysoja_035109, glysoja_030905, glysoja_003149, glysoja_008352, glysoja_000017, glysoja_020900, glysoja_006536, glysoja_044705, glysoja_036027,
glysoja_015233, glysoja_005450, glysoja_025044, glysoja_009550, glysoja_033532, glysoja_049510, glysoja_015205, glysoja_007593, glysoja_007208, glysoja_002355, glysoja_008879, glysoja_047259, glysoja_032413, glysoja_016568, glysoja_002470, glysoja_006477, glysoja_017642, glysoja_047332, glysoja_028302, glysoja_013753, glysoja_038180, glysoja_030967, glysoja_013056, glysoja_018800, glysoja_025386,
glysoja_008943, glysoja_044313, glysoja_018572, glysoja_012368, glysoja_017673, glysoja_008256, glysoja_048926, glysoja_034155, glysoja_004821, glysoja_022783, glysoja_042501, glysoja_012522, glysoja_033350, glysoja_041988, glysoja_003397, glysoja_020989, glysoja_016057, glysoja_040978, glysoja_025825, glysoja_010779, glysoja_033085, glysoja_044213, glysoja_033364, glysoja_014759, glysoja_001770,
glysoja_011070, glysoja_044162, glysoja_008015, glysoja_025396, glysoja_044424, glysoja_042498, glysoja_044616, glysoja_008615, glysoja_002761, glysoja_034398, glysoja_026933, glysoja_003281, glysoja_016879, glysoja_035011, glysoja_009293, glysoja_014950, glysoja_045336, glysoja_007038, glysoja_045429, glysoja_039200, glysoja_029516, glysoja_001452, glysoja_018394, glysoja_028612, glysoja_021845,
glysoja_023081, glysoja_035328, glysoja_006456, glysoja_036319, glysoja_045083, glysoja_043513, glysoja_042314, glysoja_009233, glysoja_027365, glysoja_028470, glysoja_014699, glysoja_045859, glysoja_000585, glysoja_004574, glysoja_020967, glysoja_030259, glysoja_031963, glysoja_035956, glysoja_011684, glysoja_021122, glysoja_015435, glysoja_042750, glysoja_010724, glysoja_022719, glysoja_010752,
glysoja_002145, glysoja_018132, glysoja_013182, glysoja_006886, glysoja_024420, glysoja_033897, glysoja_038946, glysoja_003411, glysoja_031737, glysoja_015793, glysoja_020521, glysoja_042535, glysoja_046913, glysoja_030882, glysoja_000114, glysoja_031028, glysoja_034242, glysoja_019053, glysoja_029263, glysoja_041771, glysoja_009631, glysoja_026961, glysoja_038536, glysoja_046821, glysoja_011979,
glysoja_018067, glysoja_022552, glysoja_028428, glysoja_042453, glysoja_021159, glysoja_044476, glysoja_048747, glysoja_048835, glysoja_016351, glysoja_048095, glysoja_035748, glysoja_008383, glysoja_002512, glysoja_013636, glysoja_024243, glysoja_013142, glysoja_016495, glysoja_008391, glysoja_011867, glysoja_037518, glysoja_029108, glysoja_021881, glysoja_030059, glysoja_036348, glysoja_015440,
glysoja_026984, glysoja_034572, glysoja_003273, glysoja_030195, glysoja_014324, glysoja_020962, glysoja_031831, glysoja_002955, glysoja_002269, glysoja_018150, glysoja_026253, glysoja_018175, glysoja_020645, glysoja_031049, glysoja_010525, glysoja_008415, glysoja_019174, glysoja_038401, glysoja_024957, glysoja_005876, glysoja_019605, glysoja_005643, glysoja_037458, glysoja_005311, glysoja_010980,
glysoja_008400, glysoja_046945, glysoja_016571, glysoja_008174, glysoja_005240, glysoja_000016, glysoja_019564, glysoja_037615, glysoja_044603, glysoja_041936, glysoja_001148, glysoja_014445
